L-proline biosynthesis in Aliidiomarina minuta

Class: Amino-acid biosynthesis. Proteins placed by automatic annotation (unreviewed entries).

Sub-pathway: L-glutamate 5-semialdehyde from L-glutamate
Step 1 of 2: glutamate 5-kinase (EC 2.7.2.11). Genes: proB (CWE09_13560, A0A432W153)
  L-glutamate + ATP = L-glutamyl 5-phosphate + ADP [RHEA:14877]
Step 2 of 2: glutamate-5-semialdehyde dehydrogenase (EC 1.2.1.41). Genes: proA (CWE09_13555, A0A432W1A2)
  L-glutamate 5-semialdehyde + phosphate + NADP(+) = L-glutamyl 5-phosphate + NADPH + H(+) [RHEA:19541]

Sub-pathway: L-proline from L-glutamate 5-semialdehyde
Step 1 of 1: pyrroline-5-carboxylate reductase (EC 1.5.1.2). Genes: proC (CWE09_13605, A0A432W1B2)
  L-proline + NADP(+) = (S)-1-pyrroline-5-carboxylate + NADPH + 2 H(+) [RHEA:14109]
  L-proline + NAD(+) = (S)-1-pyrroline-5-carboxylate + NADH + 2 H(+) [RHEA:14105]
